A KEGG organism pathway
Organism: Orcinus orca (killer whale) (Eukaryotes > Animals > Mammals > Artiodactyla)
Derived from the reference map by orthology, which does not show that the pathway is active here.

Interactions and regulation (reference wiring, genes placed by orthology)
Key: -> activation, -| inhibition, => induced expression, =| repressed expression, --- binding, -+- dissociation, ..> indirect effect, -/- lost interaction, ... state change.
Tetrahydrobiopterin is linked to NOS3 (relation type not given)
NOS3 -> Nitric oxide
Heparan sulfate/Chondroitin sulfate/Hyaluronate --- GPC1 group (GPC1, SDC1, SDC2, SDC4)
GPC1 group -> the complex of NOS3 + CAV1/CAV2/CAV3 + CALM2 group (CALM2, CALML6, CALM3, CALM1, 101282017 [CALM], 101284096 [CALM], 105748632 [CALM], 125961823 [CALM], 125961824 [CALM], 125961825 [CALM], 125961826 [CALM], 125961827 [CALM], 125961828 [CALM]) + HSP90AB1 group (HSP90AB1, HSP90AA1, HSP90B1, 101271249 [HSP90A]) (indirect effect)
Calcium cation -> NOS3 (indirect effect)
KEAP1 -+- NFE2L2
NFE2L2 => HMOX1; GSTA4 group (GSTA4, GSTO1, MGST1, MGST2, MGST3, 101269237 [GST], 101274170 [GST], 101276413 [GST], 101278682 [GST], 101290060 [GST], 101290313 [GST], 105747731 [GST], 101269985 [GSTP], 101270233 [GSTP]); NQO1; SQSTM1; TXN/TXN2; NOS3; NPPC; ASS1; THBD; PLAT
PECAM1 -> PIK3CA group (PIK3CA, PIK3CD, PIK3CB, PIK3R3, PIK3R2, PIK3R1) (indirect effect)
PIK3CA group -> AKT2/AKT1/AKT3; ITGA2B/ITGAV/ITGB3 (indirect effect)
AKT2/AKT1/AKT3 -> NOS3 (phosphorylation)
ITGA2B/ITGAV/ITGB3 -> SRC
SRC -> PTK2 (phosphorylation)
PTK2 -> AKT2/AKT1/AKT3 (indirect effect)
PTK2 -> ARHGEF2
ARHGEF2 -> RHOA
RHOA -> ACTG1/ACTB
the complex of CDH5 + KDR + CTNNB1 -> PRKAA1/PRKAA2; PIK3CA group (indirect effect)
MAP2K5 -> MAPK7 (phosphorylation)
MAPK7 -> NFE2L2 (phosphorylation)
MEF2A/MEF2C => KLF2
KLF2 => HMOX1; GSTA4 group; NQO1; SQSTM1; TXN/TXN2; NOS3; NPPC; ASS1; THBD; PLAT
KLF2 --- NFKB1/RELA
NFKB1/RELA => MMP2/MMP9; CTSL/CTSV; 101289706 [CCL2]; VCAM1; ICAM1; SELE; TNF; IL1A/IL1B; IFNG; PDGFA/PDGFB; EDN1; VEGFA
NFE2L2 -> DUSP1 (indirect effect)
DUSP1 -| MAPK10/MAPK8/MAPK9; MAPK13 group (MAPK13, MAPK14, 101287579 [P38], 101287833 [P38]) (phosphorylation)
MAPK13 group -> FOS/JUN (phosphorylation)
FOS/JUN => MMP2/MMP9; CTSL/CTSV; 101289706 [CCL2]; VCAM1; ICAM1; SELE; TNF; IL1A/IL1B; IFNG; PDGFA/PDGFB; EDN1; VEGFA
MAPK10/MAPK8/MAPK9 -> FOS/JUN (phosphorylation)
the complex of CDH5 + PECAM1 + KDR -> ITGAV/ITGB3 (indirect effect)
ITGAV/ITGB3 -> NFKB1/RELA (indirect effect)
TNFRSF1A -> MAP3K7; MAP3K5 (indirect effect)
MAP3K7 -> IKBKG/CHUK/IKBKB (phosphorylation)
IKBKG/CHUK/IKBKB -> NFKB1/RELA (indirect effect)
MAP3K5 -> MAP2K4/MAP2K7; MAP2K4/MAP2K6 (phosphorylation)
MAP2K4/MAP2K6 -> MAPK13 group (phosphorylation)
MAP2K4/MAP2K7 -> MAPK10/MAPK8/MAPK9 (phosphorylation)
IL1R1/IL1R2 -> MAP3K7; MAP3K5 (indirect effect)
TP53 --- SUMO2 group (SUMO2, SUMO1, SUMO3, 101280832 [SUMO], 101281261 [SUMO], 101287312 [SUMO], 101288909 [SUMO], 105747745 [SUMO])
BMP4 -> BMPR2 group (BMPR2, ACVR2A, ACVR2B, ACVR1, BMPR1A, BMPR1B)
BMPR2 group -> the complex of NOX1 + 101274948 [CYBA] + NCF1 + NCF2 + RAC1/RAC2/RAC3 (indirect effect)
the complex of NOX1 + 101274948 [CYBA] + NCF1 + NCF2 + RAC1/RAC2/RAC3 -> Superoxide (indirect effect)
Peroxynitrite -> PRKCZ (indirect effect)
PRKCZ -| MAPK7 (phosphorylation)
PRKCZ --- PIAS4
the complex of PIAS4 + PRKCZ -> the complex of TP53 + SUMO2 group
TP53 -| BCL2 (indirect effect)

Genes
NQO1 (101280660): LOW QUALITY PROTEIN: NAD(P)H dehydrogenase [quinone] 1 [K00355; EC 1.6.5.2]
HMOX1 (101282134): heme oxygenase 1 isoform X1 [K00510; EC 1.14.14.18]
101269237: glutathione S-transferase theta-3-like isoform X2 [K00799; EC 2.5.1.18]
101274170: glutathione S-transferase A2 isoform X1 [K00799; EC 2.5.1.18]
GSTA4 (101274411): glutathione S-transferase A4 isoform X1 [K00799; EC 2.5.1.18]
101276413: glutathione S-transferase omega-2 [K00799; EC 2.5.1.18]
GSTO1 (101276819): glutathione S-transferase omega-1 isoform X3 [K00799; EC 2.5.1.18]
101278682: glutathione S-transferase Mu 3 [K00799; EC 2.5.1.18]
MGST1 (101280014): microsomal glutathione S-transferase 1 isoform X1 [K00799; EC 2.5.1.18]
MGST2 (101282613): microsomal glutathione S-transferase 2 [K00799; EC 2.5.1.18]
MGST3 (101289923): microsomal glutathione S-transferase 3 [K00799; EC 2.5.1.18]
101290060: glutathione S-transferase theta-2 [K00799; EC 2.5.1.18]
101290313: LOW QUALITY PROTEIN: glutathione S-transferase theta-1-like [K00799; EC 2.5.1.18]
105747731: glutathione S-transferase theta-4 [K00799; EC 2.5.1.18]
PIK3CA (101278075): phosphatidylinositol 4,5-bisphosphate 3-kinase catalytic subunit alpha isoform [K00922; EC 2.7.1.153]
PIK3CD (101278974): phosphatidylinositol 4,5-bisphosphate 3-kinase catalytic subunit delta isoform isoform X2 [K00922; EC 2.7.1.153]
PIK3CB (101283011): phosphatidylinositol 4,5-bisphosphate 3-kinase catalytic subunit beta isoform isoform X1 [K00922; EC 2.7.1.153]
PLAT (101285324): tissue-type plasminogen activator isoform X1 [K01343; EC 3.4.21.68]
CTSL (101285992): procathepsin L isoform X1 [K01365; EC 3.4.22.15]
CTSV (101289364): cathepsin L2 [K01365; EC 3.4.22.15]
MMP2 (101275485): 72 kDa type IV collagenase [K01398; EC 3.4.24.24]
MMP9 (101277919): matrix metalloproteinase-9 [K01403; EC 3.4.24.35]
ASS1 (101282312): argininosuccinate synthase isoform X2 [K01940; EC 6.3.4.5]
CTNNB1 (101289583): catenin beta-1 [K02105]
BCL2 (101276750): apoptosis regulator Bcl-2 [K02161]
CALM2 (101273078): calmodulin-2 [K02183]
CALML6 (101278649): calmodulin-like protein 6 [K02183]
CALM3 (101279979): calmodulin-3 [K02183]
101282017: calmodulin-alpha-like isoform X1 [K02183]
101284096: calmodulin-1-like [K02183]
CALM1 (101285814): calmodulin-1 [K02183]
105748632: LOW QUALITY PROTEIN: myosin light chain 1, skeletal muscle isoform-like [K02183]
125961823: calmodulin-1-like [K02183]
125961824: calmodulin-1-like [K02183]
125961825: calmodulin-1-like [K02183]
125961826: calmodulin-1-like [K02183]
125961827: calmodulin-1-like [K02183]
125961828: calmodulin-1-like [K02183]
NFKB1 (101279857): nuclear factor NF-kappa-B p105 subunit isoform X1 [K02580]
PIK3R3 (101277568): phosphatidylinositol 3-kinase regulatory subunit gamma isoform X1 [K02649]
PIK3R2 (101281352): phosphatidylinositol 3-kinase regulatory subunit beta isoform X2 [K02649]
PIK3R1 (101285437): phosphatidylinositol 3-kinase regulatory subunit alpha isoform X1 [K02649]
TNF (101269870): tumor necrosis factor [K03156]
TNFRSF1A (101282502): tumor necrosis factor receptor superfamily member 1A [K03158]
TXN (101275998): thioredoxin [K03671]
TXN2 (101287492): thioredoxin, mitochondrial [K03671]
THBD (101284582): thrombomodulin [K03907]
101271249: LOW QUALITY PROTEIN: heat shock protein HSP 90-beta-like [K04079]
HSP90AB1 (101278395): heat shock protein HSP 90-beta [K04079]
HSP90AA1 (101285036): heat shock protein HSP 90-alpha [K04079]
PDGFA (101287211): platelet-derived growth factor subunit A isoform X1 [K04359]
FOS (101286650): protein c-Fos [K04379]
IL1A (101272616): interleukin-1 alpha isoform X1 [K04383]
IL1R1 (101277609): interleukin-1 receptor type 1 isoform X1 [K04386]
IL1R2 (101276960): interleukin-1 receptor type 2 isoform X2 [K04387]
RAC1 (101274018): ras-related C3 botulinum toxin substrate 1 isoform X3 [K04392]
MAP3K5 (101277232): mitogen-activated protein kinase kinase kinase 5 isoform X1 [K04426; EC 2.7.11.25]
MAP3K7 (101283961): mitogen-activated protein kinase kinase kinase 7 isoform X1 [K04427; EC 2.7.11.25]
MAP2K4 (101270607): dual specificity mitogen-activated protein kinase kinase 4 isoform X1 [K04430; EC 2.7.12.2]
MAP2K7 (101288079): dual specificity mitogen-activated protein kinase kinase 7 isoform X3 [K04431; EC 2.7.12.2]
MAP2K6 (101280413): dual specificity mitogen-activated protein kinase kinase 6 isoform X1 [K04433; EC 2.7.12.2]
MAPK10 (101277656): mitogen-activated protein kinase 10 isoform X4 [K04440; EC 2.7.11.24]
MAPK8 (101281228): mitogen-activated protein kinase 8 isoform X2 [K04440; EC 2.7.11.24]
MAPK9 (101287701): mitogen-activated protein kinase 9 isoform X5 [K04440; EC 2.7.11.24]
MAPK13 (101269212): mitogen-activated protein kinase 13 isoform X7 [K04441; EC 2.7.11.24]
MAPK14 (101269458): mitogen-activated protein kinase 14 isoform X1 [K04441; EC 2.7.11.24]
101287579: mitogen-activated protein kinase 12 isoform X6 [K04441; EC 2.7.11.24]
101287833: mitogen-activated protein kinase 11 isoform X5 [K04441; EC 2.7.11.24]
JUN (101288913): transcription factor Jun [K04448]
TP53 (101285670): cellular tumor antigen p53 isoform X2 [K04451]
MEF2C (101273160): myocyte-specific enhancer factor 2C isoform X1 [K04454]
AKT2 (101272095): RAC-beta serine/threonine-protein kinase isoform X1 [K04456; EC 2.7.11.1]
AKT1 (101273316): RAC-alpha serine/threonine-protein kinase isoform X2 [K04456; EC 2.7.11.1]
AKT3 (101288103): RAC-gamma serine/threonine-protein kinase isoform X2 [K04456; EC 2.7.11.1]
MAP2K5 (101289255): dual specificity mitogen-activated protein kinase kinase 5 isoform X9 [K04463; EC 2.7.12.2]
MAPK7 (101284808): mitogen-activated protein kinase 7 isoform X1 [K04464; EC 2.7.11.24]
CHUK (101281072): inhibitor of nuclear factor kappa-B kinase subunit alpha isoform X1 [K04467; EC 2.7.11.10]
RHOA (101273830): transforming protein RhoA [K04513]
IL1B (101284892): interleukin-1 beta isoform X2 [K04519]
BMP4 (101278431): bone morphogenetic protein 4 [K04662]
ACVR2A (101283151): activin receptor type-2A isoform X1 [K04670; EC 2.7.11.30]
BMPR2 (101276638): bone morphogenetic protein receptor type-2 isoform X1 [K04671; EC 2.7.11.30]
BMPR1A (101283235): bone morphogenetic protein receptor type-1A [K04673; EC 2.7.11.30]
ACVR1 (101285877): activin receptor type-1 isoform X2 [K04675; EC 2.7.11.30]
IFNG (101282933): interferon gamma [K04687]
RELA (101270342): transcription factor p65 isoform X1 [K04735]
TRPV4 (101274956): transient receptor potential cation channel subfamily V member 4 [K04973]
KDR (101290288): vascular endothelial growth factor receptor 2 isoform X1 [K05098; EC 2.7.10.1]
VEGFA (101279969): vascular endothelial growth factor A isoform X3 [K05448]
NFE2L2 (101281809): nuclear factor erythroid 2-related factor 2 isoform X4 [K05638]
ACTG1 (101271282): actin, cytoplasmic 2 [K05692]
ACTB (101277826): actin, cytoplasmic 1 [K05692]
SRC (101275089): proto-oncogene tyrosine-protein kinase Src isoform X3 [K05704; EC 2.7.10.2]
PTK2 (101275490): focal adhesion kinase 1 isoform X1 [K05725; EC 2.7.10.2]
SDC1 (101279228): syndecan-1 [K06257]
CAV1 (101280391): caveolin-1 isoform X3 [K06278]
PECAM1 (101287915): platelet endothelial cell adhesion molecule isoform X3 [K06471]
ITGA2B (101276321): integrin alpha-IIb isoform X2 [K06476]
ITGAV (101286638): integrin alpha-V isoform X1 [K06487]
ICAM1 (101276958): intercellular adhesion molecule 1 [K06490]
ITGB3 (101275188): integrin beta-3 [K06493]
SELE (101269377): E-selectin [K06494]
VCAM1 (101284784): vascular cell adhesion protein 1 isoform X1 [K06527]
CDH5 (101277950): cadherin-5 [K06533]
PRKAA1 (101287451): 5'-AMP-activated protein kinase catalytic subunit alpha-1 isoform X1 [K07198; EC 2.7.11.31]
PRKAA2 (101290391): 5'-AMP-activated protein kinase catalytic subunit alpha-2 isoform X1 [K07198; EC 2.7.11.31]
IKBKB (101285763): inhibitor of nuclear factor kappa-B kinase subunit beta isoform X1 [K07209; EC 2.7.11.10]
IKBKG (101272428): NF-kappa-B essential modulator isoform X1 [K07210]
RAC2 (101269741): ras-related C3 botulinum toxin substrate 2 isoform X1 [K07860]
RAC3 (101278177): ras-related C3 botulinum toxin substrate 3 isoform X1 [K07861]
NOX1 (101284466): LOW QUALITY PROTEIN: NADPH oxidase 1 [K08008]
101274948: cytochrome b-245 light chain [K08009]
NCF2 (101284420): neutrophil cytosol factor 2 isoform X1 [K08010]
NCF1 (101276678): neutrophil cytosol factor 1 isoform X2 [K08011]
GPC1 (101289757): glypican 1 [K08107]
MEF2A (101280397): myocyte-specific enhancer factor 2A isoform X4 [K09260]
HSP90B1 (101289801): endoplasmin [K09487]
KEAP1 (101279074): kelch-like ECH-associated protein 1 [K10456]
SUMO2 (101269233): small ubiquitin-related modifier 2 isoform X2 [K12160]
SUMO1 (101277302): small ubiquitin-related modifier 1 isoform X2 [K12160]
101280832: small ubiquitin-related modifier 2-like [K12160]
101281261: small ubiquitin-related modifier 1-like [K12160]
SUMO3 (101286247): small ubiquitin-related modifier 3 isoform X2 [K12160]
101287312: small ubiquitin-related modifier 2-like [K12160]
101288909: small ubiquitin-related modifier 2-like [K12160]
105747745: small ubiquitin-related modifier 1-like [K12160]
NPPC (101283789): C-type natriuretic peptide [K12336]
ARHGEF2 (101285147): rho guanine nucleotide exchange factor 2 isoform X4 [K12791]
CAV2 (101280988): caveolin-2 isoform X1 [K12958]
CAV3 (101285456): caveolin-3 [K12959]
NOS3 (101280520): nitric oxide synthase, endothelial [K13242; EC 1.14.13.39]
BMPR1B (101287667): bone morphogenetic protein receptor type-1B isoform X1 [K13578; EC 2.7.11.30]
ACVR2B (101277282): activin receptor type-2B isoform X2 [K13596; EC 2.7.11.30]
SQSTM1 (101286416): sequestosome-1 [K14381]
101289706: C-C motif chemokine 2 [K14624]
PIAS4 (101286472): E3 SUMO-protein ligase PIAS4 [K16065; EC 2.3.2.27]
SDC2 (101282487): syndecan-2 [K16336]
SDC4 (101274269): syndecan-4 [K16338]
EDN1 (101277994): endothelin-1 [K16366]
PDGFB (101281603): platelet-derived growth factor subunit B isoform X2 [K17386]
KLF2 (101272530): Krueppel-like factor 2 [K17845]
PRKCZ (101283233): protein kinase C zeta type isoform X3 [K18952; EC 2.7.11.13]
DUSP1 (101278083): dual specificity protein phosphatase 1 [K21278; EC 3.1.3.16, 3.1.3.48]
101269985: glutathione S-transferase P [K23790; EC 2.5.1.18]
101270233: glutathione S-transferase P [K23790; EC 2.5.1.18]

The pathway described above: Fluid shear stress and atherosclerosis - Orcinus orca (killer whale)
KEGG pathway oor05418
Class: Human Diseases > Cardiovascular disease
